Pathway: Virion - Adenovirus - Phaethon lepturus (White-tailed tropicbird)
KEGG pathway plet03267
Organism: Phaethon lepturus (White-tailed tropicbird) (Eukaryotes > Animals > Birds > other Neoaves)
The steps and any description are KEGG's general ones. This genome's genes are matched to them by orthology.
Class: Genetic Information Processing > Information processing in viruses

[Genes]
CXADR (104627790): coxsackievirus and adenovirus receptor [K06788]
104622677: T-lymphocyte activation antigen CD80-like [K05412]
CD86 (104616082): T-lymphocyte activation antigen CD86 [K05413]
